Organism: Yeosuana aromativorans. Proteins placed by automatic annotation (unreviewed entries).

Sub-pathway: pyridoxal 5'-phosphate from pyridoxine 5'-phosphate
Step 1 of 1: pyridoxal 5'-phosphate synthase (EC 1.4.3.5). Genes: pdxH (GCM10007962_23490, A0A8J3FHD5)
  pyridoxine 5'-phosphate + O2 = pyridoxal 5'-phosphate + H2O2 [RHEA:15149]
  pyridoxamine 5'-phosphate + O2 + H2O = pyridoxal 5'-phosphate + H2O2 + NH4(+) [RHEA:15817]

Pathway: pyridoxal 5'-phosphate salvage (cofactor metabolism) in Yeosuana aromativorans.
